9940 (GEMsforTrophicLevels): Lipoic acid metabolism
Organism: Ovis aries
6 reactions and 3 genes.

reaction | equation | compartment | EC | gene rule | PMID
HMR_6397: Dihydrolipoyl Dehydrogenase | H+ + lipoic acid + NADH <=> dihydrolipoate + NAD+ | cytosol | 1.8.1.4 | DLD | -
HMR_6400 | 5 H+ + 7 NADPH + octanoyl-[ACP] + 2 PAPS + 2 SAM => 2 5-deoxyadenosine + 6 H2O + lipoyl-[ACP] + 2 methionine + 7 NADP+ + 2 PAP | cytosol | 2.8.1.8, 2.3.1.181 | LIPT2 or LIAS | -
HMR_6401 | apoA1 + lipoyl-[ACP] => [ACP] + [protein]-N6-(lipoyl)lysine | cytosol | 2.3.1.181 | LIPT2 | -
HMR_6404 | [protein]-N6-(lipoyl)lysine + H+ + NADH <=> [protein]-N6-(dihydrolipoyl)lysine + NAD+ | cytosol | 1.8.1.4 | DLD | -
HMR_6402 | apoA1 + octanoyl-[ACP] => [ACP] + [protein]-N6-(octanoyl)lysine | cytosol | 2.3.1.181 | LIPT2 | -
HMR_6403 | [protein]-N6-(octanoyl)lysine + 5 H+ + 7 NADPH + 2 PAPS + 2 SAM => [protein]-N6-(lipoyl)lysine + 2 5-deoxyadenosine + 6 H2O + 2 methionine + 7 NADP+ + 2 PAP | cytosol | 2.8.1.8 | LIAS | -